sulfite oxidation IV

Organism: Fragaria vesca subsp. Vesca
Source: Fvesca_vescaCyc enzyme list, placed on PMN pathways by enzyme name (computationally predicted pathway/genome database)

Identifier: PWY-5326
Pathway class: Sulfite Oxidation
Evidence in the reference record: computational

Summary (from the reference record of this pathway):
General background: Sulfite is generated endogenously by the metabolism of sulfur-containing amino acids such as methionine and cysteine. In addition, sulfite is formed from sulfur dioxide, an environmental pollutant, and is provided exogenously, either as a constituent of certain fruits, or as a preservative in dried fruits, vegetables and wine [PMID 8586770] [PMID 16407262]. Sulfite in excess will cause damage to the organism, by breaking disulfide bridges (sulfitolysis), forming metabolic inhibitors such as hydroxysulfonates and interfere with the availability of essential cations required for nutrition. About the pathway: Sulfite oxidation is different in plants and animals. In vertebrates the role of sulfite oxidation lays in the detoxification of sulfite derived from the decomposition of sulfur-containing amino acids. Plants assimilate sulfur by reducing sulfate via sulfite to sulfide to form cysteine. One major point is the different location of sulfite oxidase (SO). The enzyme is found in vertebrates in the mitochondria whereas the plant SO has been localized to the peroxisome [PMID 15653809]. Sulfite oxidation constitutes a converse pathway to sulfate assimilation which has been found in chloroplasts. Therefore, peroxisomal sulfite detoxification solves the problem of having two counteracting pathways in the same cell compartment [PMID 16307306]. In contrast to its animal counterpart SO lacks the heme domain, hence being the only known Mo enzyme that possesses no other redox-active centers [PMID 11598126]. It has been demonstrated that the reaction catalyzed by sulfite oxidase involves the conversion of molecular oxygen into hydrogen peroxide [PMID 16407262]. While sulfite produced during the process of sulfate assimilation is fast converted into sulfide, SO has been discussed to serve as 'safety valve' to detoxify increased levels of sulfite [PMID 16307306] which would be harmful to plants. Under such conditions (high sulfite concentration) the catalase in the peroxisomes is inhibited and excess hydrogen peroxide adds sulfite oxidizing capacities in a non-enzymatically way, hence both enzymatic and non-enzymatic steps are involved in the sulfite oxidation in plants [PMID 16407262].

Reaction steps:
1. sulfite + dioxygen + H2O => hydrogen peroxide + sulfate (EC 1.8.3.1; SULFITE-OXIDASE-RXN)
   enzyme: sulfite oxidase, encoded by FvH4_6g53351, FvH4_6g53352, FvH4_6g53430, FvH4_4g22980, FvH4_4g23890

Genes (5): FvH4_6g53351, FvH4_6g53352, FvH4_6g53430, FvH4_4g22980, FvH4_4g23890
